Organism: Oryza sativa ssp. indica
Source: MapMan bin assignment (PLAZA 5.0)

Genes assigned to this bin (3):
- OsR498G0306655000.01
- OsR498G0713355200.01
- OsR498G0102548500.01

MapMan bin: Solute transport > carrier-mediated transport > APC superfamily > AAAP family > proline transporter (ProT)
Identifier: 24.2.3.4.3
Parent bin: Solute transport > carrier-mediated transport > APC superfamily > AAAP family
